Tetrahydrofolate biosynthesis in Streptococcus pseudoporcinus LQ 940-04

Class: Cofactor biosynthesis. Proteins placed by automatic annotation (unreviewed entries).

Sub-pathway: 2-amino-4-hydroxy-6-hydroxymethyl-7,8-dihydropteridine diphosphate from 7,8-dihydroneopterin triphosphate
Step 3 of 4: dihydroneopterin aldolase (EC 4.1.2.25). Genes: folB (STRPS_1749, G5KBM7)
  7,8-dihydroneopterin = 6-hydroxymethyl-7,8-dihydropterin + glycolaldehyde [RHEA:10540]
Step 4 of 4: 2-amino-4-hydroxy-6-hydroxymethyldihydropteridine diphosphokinase (EC 2.7.6.3). Genes: folK (STRPS_1750, G5KBM8)
  6-hydroxymethyl-7,8-dihydropterin + ATP = (7,8-dihydropterin-6-yl)methyl diphosphate + AMP + H(+) [RHEA:11412]

Sub-pathway: 7,8-dihydrofolate from 2-amino-4-hydroxy-6-hydroxymethyl-7,8-dihydropteridine diphosphate and 4-aminobenzoate
Step 1 of 2: dihydropteroate synthase (EC 2.5.1.15). Genes: folP (STRPS_1748, G5KBM6)
  (7,8-dihydropterin-6-yl)methyl diphosphate + 4-aminobenzoate = 7,8-dihydropteroate + diphosphate [RHEA:19949]

Sub-pathway: 5,6,7,8-tetrahydrofolate from 7,8-dihydrofolate
Step 1 of 1: dihydrofolate reductase (EC 1.5.1.3). Genes: folA (STRPS_0239, G5K6Z8)
  (6S)-5,6,7,8-tetrahydrofolate + NADP(+) = 7,8-dihydrofolate + NADPH + H(+) [RHEA:15009]
